Siroheme biosynthesis in Streptomyces sporangiiformans

Class: Porphyrin-containing compound metabolism. Proteins placed by automatic annotation (unreviewed entries).

Sub-pathway: sirohydrochlorin from precorrin-2
Step 1 of 1: precorrin-2 dehydrogenase (EC 1.3.1.76). Genes: cobA (FGD71_037290, A0A505DIW7)
  precorrin-2 + NAD(+) = sirohydrochlorin + NADH + 2 H(+) [RHEA:15613]
